Lipoprotein biosynthesis (N-acyl transfer) in Stieleria marina

Class: Protein modification. Proteins placed by automatic annotation (unreviewed entries).

Member: apolipoprotein N-acyltransferase (EC 2.3.1.269). Genes: lnt (K239x_53040, A0A517P1M7)
  N-terminal S-1,2-diacyl-sn-glyceryl-L-cysteinyl-[lipoprotein] + a glycerophospholipid = N-acyl-S-1,2-diacyl-sn-glyceryl-L-cysteinyl-[lipoprotein] + a 2-acyl-sn-glycero-3-phospholipid + H(+) [RHEA:48228]
